# Protein biosynthesis > organelle machinery > plastidial ribosome biogenesis > plastidial ribosome-associated proteins > hibernation-promoting factor (PSRP1)

Organism: Zea mays
Source: MapMan bin assignment (MapMan store resource 537)

Genes assigned to this bin (1):
- LOC100284918 (ribosome-binding factor PSRP1, chloroplastic-like)

Identifier: 17.6.2.4.1
Parent bin: Protein biosynthesis > organelle machinery > plastidial ribosome biogenesis > plastidial ribosome-associated proteins
